Clusters of the STRING functional association network
Organism: Staphylococcus cohnii

Mixed, incl. Acyltransferase family, and Acetyltransferase (GNAT) domain: AQM40409.1, AQM40485.1, BZ166_02275, AQM40720.1, AQM40853.1, BZ166_04920, BZ166_06070, BZ166_06645
Peptidyl-serine acetylation, and Alpha/beta hydrolase fold-3: BZ166_06295, AQM41189.1, AQM41190.1, AQM41192.1, AQM41193.1
Mixed, incl. Acetyltransferase (GNAT) domain, and Transglycosylase-associated protein: AQM40413.1, BZ166_02750, AQM40842.1, AQM40843.1, AQM40844.1, BZ166_12270
ATP synthesis: atpB, atpE, atpF, atpH, atpA, atpG, atpD, atpC
Mixed, incl. tRNA threonylcarbamoyladenosine modification, and Thiazole synthase activity: BZ166_04610, AQM40948.1, AQM41066.1, AQM41067.1, AQM41068.1, arr, AQM41071.1, AQM41087.1, BZ166_06935, AQM41281.1, AQM41282.1, AQM41284.1, AQM42102.1, AQM41285.1, BZ166_07095, BZ166_08145, BZ166_08255, BZ166_08630, tsaB, rimI, tsaD, AQM41521.1, AQM42059.1
Mixed, incl. tRNA threonylcarbamoyladenosine modification, and Thiazole synthase activity: BZ166_04610, AQM40948.1, AQM41087.1, BZ166_06935, AQM41281.1, AQM41282.1, AQM41284.1, AQM42102.1, AQM41285.1, BZ166_07095, BZ166_08145, BZ166_08255, BZ166_08630, tsaB, rimI, tsaD, AQM41521.1, AQM42059.1
tRNA threonylcarbamoyladenosine modification, and Thiazole synthase activity: AQM41087.1, BZ166_08255, BZ166_08630, tsaB, rimI, tsaD, AQM41521.1, AQM42059.1
Mixed, incl. ASCH domain, and Protein-disulfide reductase (NAD(P)) activity: BZ166_06935, AQM41281.1, AQM41282.1, AQM41284.1, AQM42102.1, AQM41285.1
Mixed, incl. Molecular transducer activity, and Peptidase M23: AQM41066.1, AQM41067.1, AQM41068.1, arr, AQM41071.1
Mostly uncharacterized, incl. ArgE/DapE/ACY1/CPG2/YscS, conserved site, and DNA-binding HTH domain, TetR-type: AQM40320.1, AQM40493.1, ybaK, norA, AQM40591.1, AQM40592.1, AQM40593.1, AQM40667.1, fusF, AQM40911.1, AQM40912.1, BZ166_04500, AQM40933.1, BZ166_04600, AQM41108.1, AQM41134.1, AQM41135.1, AQM41136.1, AQM41137.1, AQM41138.1, AQM41158.1, AQM41194.1, AQM41195.1, AQM41207.1, AQM41270.1, ssrS, parC
Mixed, incl. ArgE/DapE/ACY1/CPG2/YscS, conserved site, and DNA-binding HTH domain, TetR-type: AQM40320.1, AQM40493.1, norA, AQM40591.1, AQM40667.1, fusF, AQM40911.1, AQM40912.1, BZ166_04500, AQM40933.1, BZ166_04600, AQM41108.1, AQM41134.1, AQM41135.1, AQM41136.1, AQM41137.1, AQM41138.1, AQM41194.1, AQM41195.1, AQM41207.1, AQM41270.1, parC
Mixed, incl. ArgE/DapE/ACY1/CPG2/YscS, conserved site, and Topoisomerase: AQM40493.1, norA, AQM40591.1, AQM40667.1, BZ166_04500, AQM40933.1, AQM41108.1, AQM41194.1, AQM41195.1, AQM41207.1, parC
Mixed, incl. Topoisomerase, and MFS_1 like family: AQM40493.1, norA, AQM40591.1, AQM41207.1, parC
Mixed, incl. DNA-binding HTH domain, TetR-type, and Uncharacterised MFS-type transporter YbfB: AQM40320.1, fusF, AQM40911.1, AQM40912.1, BZ166_04600, AQM41134.1, AQM41135.1, AQM41136.1, AQM41137.1, AQM41138.1, AQM41270.1
DNA-binding HTH domain, TetR-type, and Uncharacterised MFS-type transporter YbfB: AQM41134.1, AQM41135.1, AQM41136.1, AQM41137.1, AQM41138.1
Mixed, incl. NADPH-dependent FMN reductase, and DNA polymerase activity: AQM40320.1, fusF, AQM40911.1, AQM40912.1, BZ166_04600
Mixed, incl. ThiF/MoeB/HesA family, and aminoacyl-tRNA editing activity: ybaK, AQM40592.1, AQM40593.1, AQM41158.1, ssrS
Mostly uncharacterized, incl. Transglycosylase-like domain, and Aldo/keto reductase, conserved site: AQM40468.1, BZ166_01300, AQM40569.1, AQM40571.1, AQM40572.1, BZ166_01955, BZ166_02545, AQM40815.1, AQM40816.1, AQM40874.1, AQM40875.1, AQM41033.1, AQM41034.1, BZ166_05225, BZ166_06760, BZ166_06770, AQM41321.1, AQM41322.1, corA, AQM41495.1, BZ166_08495, BZ166_08505, BZ166_08520, BZ166_08535, rsbW, sigB, AQM41512.1, BZ166_08990, AQM42108.1, BZ166_09005, AQM41580.1, AQM41581.1, AQM41619.1, AQM41620.1, AQM41629.1, BZ166_09775, AQM41666.1, AQM41732.1, AQM41733.1, AQM41734.1, BZ166_11365, AQM41911.1, AQM41912.1, AQM41953.1
Mixed, incl. Transglycosylase-like domain, and Aldo/keto reductase, conserved site: AQM40468.1, BZ166_01300, AQM40569.1, AQM40571.1, AQM40572.1, BZ166_01955, BZ166_02545, AQM40815.1, AQM40816.1, AQM41033.1, AQM41034.1, BZ166_05225, BZ166_06760, BZ166_06770, AQM41495.1, AQM41619.1, AQM41620.1, AQM41629.1, BZ166_09775, AQM41666.1, AQM41732.1, AQM41733.1, AQM41734.1, BZ166_11365, AQM41911.1, AQM41912.1
Mixed, incl. Transglycosylase-like domain, and Aldo/keto reductase, conserved site: AQM40468.1, BZ166_01300, BZ166_02545, BZ166_05225, BZ166_06770, AQM41495.1, AQM41619.1, AQM41620.1, BZ166_09775, AQM41666.1, AQM41732.1, AQM41733.1, AQM41734.1, BZ166_11365, AQM41911.1, AQM41912.1
OsmC/Ohr family, and Glycine biosynthetic process: AQM40468.1, BZ166_01300, BZ166_05225, BZ166_09775, AQM41666.1
Mixed, incl. Aldo/keto reductase, conserved site, and Transcription regulator Rrf2: BZ166_02545, AQM41732.1, AQM41733.1, AQM41734.1, BZ166_11365, AQM41911.1, AQM41912.1
Mixed, incl. ABC-type glycine betaine transport system, substrate-binding domain, and Modified amino acid transport: AQM40571.1, AQM40572.1, BZ166_01955, AQM40815.1, AQM40816.1, AQM41629.1
Mixed, incl. Bacterial PH domain, and Thioesterase superfamily: AQM40874.1, AQM40875.1, AQM41321.1, AQM41322.1, corA, BZ166_08495, BZ166_08505, BZ166_08520, BZ166_08535, rsbW, sigB, AQM41512.1, BZ166_08990, AQM42108.1, BZ166_09005, AQM41580.1, AQM41581.1, AQM41953.1
Mixed, incl. Bacterial PH domain, and CAP domain: AQM40874.1, AQM40875.1, AQM41321.1, AQM41322.1, corA, BZ166_08495, BZ166_08505, BZ166_08520, BZ166_08535, rsbW, sigB, AQM41512.1, AQM41953.1
Mixed, incl. Bacterial PH domain, and Sigma factor: BZ166_08495, BZ166_08505, BZ166_08520, BZ166_08535, rsbW, sigB, AQM41512.1
tRNA aminoacylation: pheT, pheS, trpS, rrf, glyQS
Mixed, incl. Thioesterase domain, and Aminopeptidase: BZ166_08990, AQM42108.1, BZ166_09005, AQM41580.1, AQM41581.1
Mixed, incl. Transcriptional regulator SarA/Rot, and Helix_turn_helix multiple antibiotic resistance protein: AQM40595.1, AQM40596.1, AQM40597.1, AQM40598.1, AQM40599.1, AQM40616.1, AQM40652.1, AQM42086.1, AQM40808.1, AQM40809.1, AQM40810.1, AQM40811.1, AQM42087.1, AQM41289.1, BZ166_07515, AQM41364.1, AQM41386.1
Mixed, incl. Transcriptional regulator SarA/Rot, and Helix_turn_helix multiple antibiotic resistance protein: AQM40595.1, AQM40596.1, AQM40597.1, AQM40598.1, AQM40599.1, AQM40616.1, AQM40652.1, AQM40809.1, AQM41289.1, BZ166_07515, AQM41364.1, AQM41386.1
Transcriptional regulator SarA/Rot, and Organic hydroperoxide resistance protein famiy: AQM40616.1, AQM40652.1, AQM40809.1, AQM41289.1, AQM41386.1
Mixed, incl. Cobalamin metabolic process, and Alkaline phosphatase activity: AQM40595.1, AQM40596.1, AQM40597.1, AQM40598.1, AQM40599.1
Uncharacterized: AQM42086.1, AQM40808.1, AQM40810.1, AQM40811.1, AQM42087.1
Mostly uncharacterized, incl. Queuosine metabolic process, and Cytolysis: BZ166_00460, AQM40535.1, BZ166_01800, nrdF, nrdI, queF, BZ166_01975, queC, queD, queE, AQM40582.1, AQM40583.1, AQM40629.1, AQM40678.1, AQM40705.1, BZ166_04215, AQM40892.1, AQM40897.1, AQM40898.1, BZ166_04310, AQM40902.1, AQM40903.1, AQM40904.1, AQM40905.1, AQM40939.1, AQM41036.1, AQM41037.1, BZ166_05260, AQM41041.1, AQM41042.1, BZ166_05315, AQM41048.1, AQM41049.1, gabD, AQM41104.1, AQM41166.1, AQM41167.1, AQM41185.1, AQM41186.1, BZ166_06530, AQM42099.1, AQM41222.1, lrgB, AQM41263.1, AQM41264.1, AQM41313.1, BZ166_07255, AQM41329.1, AQM41330.1, BZ166_08670, AQM41525.1, BZ166_09990, AQM41959.1, AQM41960.1
Mostly uncharacterized, incl. Cytolysis, and Uncharacterised 5xTM membrane BCR, YitT family COG1284: AQM40535.1, BZ166_01800, AQM40629.1, AQM40678.1, AQM40705.1, BZ166_04215, AQM40892.1, AQM40897.1, AQM40898.1, BZ166_04310, AQM40902.1, AQM40903.1, AQM40904.1, AQM40905.1, AQM40939.1, AQM41036.1, AQM41037.1, BZ166_05260, AQM41041.1, AQM41042.1, gabD, AQM41104.1, AQM41167.1, AQM41185.1, AQM41186.1, BZ166_06530, AQM42099.1, AQM41222.1, lrgB, AQM41263.1, AQM41264.1, AQM41313.1, BZ166_07255, AQM41329.1, AQM41330.1, BZ166_08670, AQM41525.1, BZ166_09990, AQM41959.1, AQM41960.1
Mixed, incl. Cytolysis, and Uncharacterised 5xTM membrane BCR, YitT family COG1284: AQM40535.1, BZ166_01800, AQM40629.1, AQM40897.1, AQM40898.1, BZ166_04310, AQM40902.1, AQM40903.1, AQM40904.1, AQM40905.1, AQM41036.1, AQM41037.1, gabD, AQM41167.1, AQM41185.1, AQM41186.1, lrgB, AQM41263.1, AQM41264.1, BZ166_07255, AQM41329.1, AQM41330.1
Mixed, incl. Cytolysis, and LytTr DNA-binding domain: AQM40897.1, AQM40898.1, BZ166_04310, AQM40902.1, AQM40903.1, AQM40904.1, AQM40905.1, gabD, AQM41167.1, AQM41185.1, AQM41186.1, lrgB, AQM41263.1, AQM41264.1
Cytolysis, and CidB/LrgB family: AQM41185.1, AQM41186.1, lrgB, AQM41263.1, AQM41264.1
Mixed, incl. Protein of unknown function DUF3021, and MerR-type HTH domain: BZ166_04310, AQM40902.1, AQM40903.1, AQM40904.1, AQM40905.1
Mixed, incl. Uncharacterised 5xTM membrane BCR, YitT family COG1284, and Protein of unknown function DUF805: AQM40535.1, BZ166_01800, AQM40629.1, BZ166_07255, AQM41329.1, AQM41330.1
